1206720.4 (emmamglass/ProbioticsAndWomensHealth): Butanoate metabolism
Organism: Nocardia aobensis NBRC 100429
10 reactions and 27 genes.
The model file names no subsystems; reactions are grouped by the subsystem or pathway that their identifiers have in BiGG, VMH, KEGG or MetaCyc, so a group may be only a fragment of its pathway.
The model names genes by KEGG entries, such as rhr:CKA34_27720. These are probably homologs, not this organism's own genes.

1. (S,S)-Butane-2,3-diol:NAD+ oxidoreductase (rxn01686_c), EC 1.1.1.76
   (S,S)-2,3-Butanediol + NAD <=> NADH + H+ + ACTN  (cytosol)
   Genes: rhr:CKA34_27720 or jpo:G7058_01640 or amyc:CU254_30915 or ssx:SACTE_1621 or micg:GJV80_08025 or bpyr:ABD05_28005 or star:G3545_11440 or sphb:EP837_03326 or aym:YM304_24640 or swi:Swit_3324 or sphd:HY78_08930 or mmar:MODMU_1341

2. Acetoin:NAD+ oxidoreductase (rxn01685_c), EC 1.1.1.-, 1.1.1.304, 1.1.1.5
   ACTN + NAD <=> DTYL + NADH + H+  (cytosol)
   Genes: rhr:CKA34_27720 or jpo:G7058_01640 or amyc:CU254_30915 or ssx:SACTE_1621 or micg:GJV80_08025 or bpyr:ABD05_28005 or star:G3545_11440 or sphb:EP837_03326 or aym:YM304_24640 or swi:Swit_3324 or sphd:HY78_08930 or mmar:MODMU_1341

3. (R)-Acetoin:NAD+ oxidoreductase (rxn15373_c), EC 1.1.1.303
   (-)-acetoin + NAD <=> NADH + H+ + DTYL  (cytosol)
   Genes: mhyd:GTQ55_06805 or ssx:SACTE_1621 or rqi:C1M55_23380

4. (R,R)-Butane-2,3-diol:NAD+ oxidoreductase (rxn02112_c), EC 1.1.1.4
   BDOH + NAD <=> NADH + H+ + ACTN  (cytosol)
   Genes: mhyd:GTQ55_06805 or ssx:SACTE_1621 or rqi:C1M55_23380

5. RXN-8889 (rxn25216_c), EC 2.8.3.-
   4-Hydroxybutanoate + Acetyl-CoA <=> 4-Hydroxybutyryl-CoA + Acetate  (cytosol)
   Genes: dbr:Deba_0155 or nno:NONO_c42660

6. (E)-Glutaconate CoA-transferase (rxn15439_c), EC 2.8.3.12
   (S)-2-Hydroxyglutarate + Acetyl-CoA <=> 2-Hydroxyglutaryl-CoA + Acetate  (cytosol)
   Genes: nno:NONO_c05240 or sini:GT972_08450

7. Maleate cis-trans-isomerase (rxn00803_c), EC 5.2.1.1
   Maleate <=> Fumarate  (cytosol)
   Genes: nod:FOH10_15940 or nno:NONO_c54880 or svi:Svir_30140 or noz:DMB37_02955

8. butanal dehydrogenase (rxn34627_c), EC 1.2.1.10, 1.2.1.57, 1.2.1.87
   Butanal + NAD + CoA <=> NADH + H+ + Butyryl-CoA  (cytosol)
   Genes: nno:NONO_c51390 or nad:NCTC11293_04252 or nno:NONO_c04930

9. (R)-Malate:NAD+ oxidoreductase (decarboxylating) (rxn00160_c), EC 1.1.1.83
   D-Malate + NAD <=> NADH + CO2 + Pyruvate  (cytosol)
   Genes: nno:NONO_c54820

10. Acetoacetate:CoA ligase (AMP-forming) (rxn00988_c), EC 6.2.1.16
   ATP + CoA + Acetoacetate => PPi + AMP + H+ + Acetoacetyl-CoA  (cytosol)
   Genes: nno:NONO_c68520